Starch and sucrose metabolism - Formosa sediminum
KEGG pathway fop00500
Organism: Formosa sediminum (Prokaryotes > Bacteria > Bacteroidota > Formosa)
Projected from a reference pathway through KEGG orthologs, so not all of it need apply to this organism.
Class: Metabolism > Carbohydrate metabolism

## Glycogen biosynthesis, glucose-1P => glycogen/starch (module M00854, complete in this genome)
(1) D-Glucose 1-phosphate => UDP-glucose. Reaction R00289. No gene is listed for this step.
(2) UDP-glucose => Amylose. Reaction R00292. No gene is listed for this step.
(3) From the substrate of step 1: D-Glucose 1-phosphate => ADP-glucose. ATP + D-Glucose 1-phosphate <=> Diphosphate + ADP-glucose (R00948, EC 2.7.7.27). Catalysed by glucose-1-phosphate adenylyltransferase: FNB79_04010.
(4) ADP-glucose => Amylose. ADP-glucose + Amylose <=> ADP + Amylose (R02421, EC 2.4.1.21). Catalysed by starch synthase: FNB79_04005, FNB79_05210.
(5) Amylose <=> Starch (R02110, EC 2.4.1.18). Catalysed by 1,4-alpha-glucan branching enzyme: glgB (FNB79_04015).

## Further reactions
* D-Glucose 1-phosphate <=> D-Glucose 6-phosphate (R08639, EC 5.4.2.2). Catalysed by phosphoglucomutase: FNB79_09075.
* D-Glucose => D-Glucose 6-phosphate. ATP + D-Glucose <=> ADP + D-Glucose 6-phosphate (R00299, EC 2.7.1.2). Catalysed by glucokinase: FNB79_14800.
* beta-D-Glucose 1-phosphate <=> D-Glucose 6-phosphate (R11310, EC 5.4.2.6). Catalysed by beta-phosphoglucomutase: pgmB (FNB79_06025).
* D-Glucose 6-phosphate <=> D-Fructose 6-phosphate (R00771, EC 5.3.1.9). Catalysed by glucose-6-phosphate isomerase: FNB79_05315.
* UDP-glucose + D-Glucose 6-phosphate => alpha,alpha'-Trehalose 6-phosphate. UDP-glucose + alpha-D-Glucose 6-phosphate <=> UDP + alpha,alpha'-Trehalose 6-phosphate (R02737, EC 2.4.1.15). Catalysed by trehalose 6-phosphate synthase/phosphatase: FNB79_10475.
* alpha,alpha'-Trehalose 6-phosphate => alpha,alpha-Trehalose. alpha,alpha'-Trehalose 6-phosphate + H2O <=> alpha,alpha-Trehalose + Orthophosphate (R02778, EC 3.1.3.12). Catalysed by trehalose 6-phosphate synthase/phosphatase: FNB79_10475.
* Cellobiose => D-Glucose. Cellobiose + H2O <=> 2 D-Glucose (R00306, EC 3.2.1.21). Catalysed by beta-glucosidase: bglX (FNB79_00800), FNB79_09990, bglX (FNB79_16505); beta-glucosidase: FNB79_12275.
* Cellodextrin => Cellobiose + D-Glucose. Cellodextrin + (n-2) H2O <=> (n-2) D-Glucose + Cellobiose (R02887, EC 3.2.1.21). Catalysed by beta-glucosidase: bglX, FNB79_09990; beta-glucosidase: FNB79_12275.
* Starch <=> Dextrin + Maltose (R02112, EC 3.2.1.1). Catalysed by alpha-amylase: FNB79_06055.
* Maltose => D-Glucose. Maltose + H2O <=> 2 D-Glucose (R00028, EC 3.2.1.20). Catalysed by alpha-glucosidase: FNB79_04020, FNB79_09955.
* Maltose => D-Glucose + beta-D-Glucose 1-phosphate. Maltose + Orthophosphate <=> D-Glucose + beta-D-Glucose 1-phosphate (R01555, EC 2.4.1.8). Catalysed by maltose phosphorylase: FNB79_06030.
* Dextrin => D-Glucose. Dextrin + H2O <=> D-Glucose + Dextrin (R01791, EC 3.2.1.10). Catalysed by oligo-1,6-glucosidase: FNB79_11545.
* Maltodextrin => Maltose. Maltodextrin + H2O <=> Maltose (R11262, EC 3.2.1.1). Catalysed by alpha-amylase: FNB79_06055.
* Sucrose => D-Glucose + D-Fructose. Sucrose + H2O <=> D-Fructose + D-Glucose (R00801, EC 3.2.1.10, 3.2.1.20). Catalysed by oligo-1,6-glucosidase: FNB79_11545; alpha-glucosidase: FNB79_04020, FNB79_09955.
* D-Fructose => D-Fructose 6-phosphate. ATP + D-Fructose <=> ADP + D-Fructose 6-phosphate (R00760, EC 2.7.1.4). Catalysed by fructokinase: FNB79_08620.
* Isomaltose => D-Glucose. Isomaltose + H2O <=> alpha-D-Glucose + D-Glucose (R01718, EC 3.2.1.10). Catalysed by oligo-1,6-glucosidase: FNB79_11545.
* beta-D-Glucoside => D-Glucose. beta-D-Glucoside + H2O <=> D-Glucose + ROH (R03527, EC 3.2.1.21). Catalysed by beta-glucosidase: bglX, FNB79_09990; beta-glucosidase: FNB79_12275.

## Modules complete in this genome
* Glycogen biosynthesis, glucose-1P => glycogen/starch (M00854)
